Organism: Vespula vulgaris. Proteins placed by automatic annotation (unreviewed entries).

Sub-pathway: CTP from cytidine
Step 1 of 3: uridine/cytidine kinase (EC 2.7.1.48). Genes: HZH66_010973 (A0A834JGU8)
  uridine + ATP = UMP + ADP + H(+) [RHEA:16825]
  cytidine + ATP = CMP + ADP + H(+) [RHEA:24674]
Step 1 of 3: uridine/cytidine kinase (EC 2.7.1.48). Genes: HZH66_014727 (A0A834IYQ7)
  cytidine + ATP = CMP + ADP + H(+) [RHEA:24674]
  uridine + ATP = UMP + ADP + H(+) [RHEA:16825]

Pathway: CTP biosynthesis via salvage pathway (pyrimidine metabolism) in Vespula vulgaris.
